Pathway: Amino sugar and nucleotide sugar metabolism - Alloactinosynnema sp. L-07
KEGG pathway alo00520
Organism: Alloactinosynnema sp. L-07 (Prokaryotes > Bacteria > Actinomycetota > Alloactinosynnema)
Projected from a reference pathway through KEGG orthologs, so not all of it need apply to this organism.
Class: Metabolism > Glycan biosynthesis and metabolism

UDP-MurNAc biosynthesis, Fru-6P => UDP-MurNAc (module M00995, complete in this genome):
1. D-Fructose 6-phosphate => D-Glucosamine 6-phosphate. L-Glutamine + D-Fructose 6-phosphate <=> L-Glutamate + D-Glucosamine 6-phosphate (R00768, EC 2.6.1.16). Catalysed by glutamine---fructose-6-phosphate transaminase (isomerizing): CRK56376, CRK59968, CRK61231.
2. D-Glucosamine 6-phosphate <=> alpha-D-Glucosamine 1-phosphate. alpha-D-Glucosamine 1-phosphate <=> D-Glucosamine 6-phosphate (R02060, EC 5.4.2.10). Catalysed by phosphoglucosamine mutase: CRK59973.
3. alpha-D-Glucosamine 1-phosphate => N-Acetyl-alpha-D-glucosamine 1-phosphate. Acetyl-CoA + alpha-D-Glucosamine 1-phosphate <=> CoA + N-Acetyl-alpha-D-glucosamine 1-phosphate (R05332, EC 2.3.1.157). Catalysed by bifunctional UDP-N-acetylglucosamine pyrophosphorylase / glucosamine-1-phosphate N-acetyltransferase: CRK61504.
4. N-Acetyl-alpha-D-glucosamine 1-phosphate => UDP-N-acetyl-alpha-D-glucosamine. UTP + N-Acetyl-alpha-D-glucosamine 1-phosphate <=> Diphosphate + UDP-N-acetyl-alpha-D-glucosamine (R00416, EC 2.7.7.23). Catalysed by bifunctional UDP-N-acetylglucosamine pyrophosphorylase / glucosamine-1-phosphate N-acetyltransferase: CRK61504.
5. UDP-N-acetyl-alpha-D-glucosamine => UDP-N-acetyl-3-(1-carboxyvinyl)-D-glucosamine. Phosphoenolpyruvate + UDP-N-acetyl-alpha-D-glucosamine <=> UDP-N-acetyl-3-(1-carboxyvinyl)-D-glucosamine + Orthophosphate (R00660, EC 2.5.1.7). Catalysed by UDP-N-acetylglucosamine 1-carboxyvinyltransferase: CRK59123.
6. UDP-N-acetyl-3-(1-carboxyvinyl)-D-glucosamine => UDP-N-acetylmuramate. UDP-N-acetylmuramate + NAD+ <=> UDP-N-acetyl-3-(1-carboxyvinyl)-D-glucosamine + NADH + H+ (R03191, EC 1.3.1.98). Catalysed by UDP-N-acetylmuramate dehydrogenase: CRK60241. Alternatively: UDP-N-acetylmuramate + NADP+ <=> UDP-N-acetyl-3-(1-carboxyvinyl)-D-glucosamine + NADPH + H+ (R03192, EC 1.3.1.98). Catalysed by UDP-N-acetylmuramate dehydrogenase: CRK60241.

GDP-Man biosynthesis, Fru-6P => GDP-Man (module M01000, complete in this genome):
1. D-Fructose 6-phosphate <=> D-Mannose 6-phosphate. D-Mannose 6-phosphate <=> D-Fructose 6-phosphate (R00772, EC 5.3.1.8). Catalysed by mannose-6-phosphate isomerase: CRK59719; glucose/mannose-6-phosphate isomerase: CRK56709.
2. D-Mannose 6-phosphate <=> D-Mannose 1-phosphate (R01818, EC 5.4.2.8). Catalysed by phosphomannomutase: CRK59722, CRK59817.
3. D-Mannose 1-phosphate <=> GDP-mannose. GTP + D-Mannose 1-phosphate <=> Diphosphate + GDP-mannose (R00885, EC 2.7.7.13). Catalysed by mannose-1-phosphate guanylyltransferase: CRK59736.

UDP-Gal biosynthesis, Gal => UDP-Gal (module M00554, complete in this genome):
1. alpha-D-Galactose => alpha-D-Galactose 1-phosphate. ATP + alpha-D-Galactose <=> ADP + alpha-D-Galactose 1-phosphate (R01092, EC 2.7.1.6). Catalysed by galactokinase: CRK55790.
2. alpha-D-Galactose 1-phosphate <=> UDP-alpha-D-galactose. UDP-glucose + alpha-D-Galactose 1-phosphate <=> D-Glucose 1-phosphate + UDP-alpha-D-galactose (R00955, EC 2.7.7.12). Catalysed by UDPglucose--hexose-1-phosphate uridylyltransferase: CRK61420.

UDP-Galf biosynthesis, UDP-Glc => UDP-Galf (module M01004, complete in this genome):
1. UDP-glucose <=> UDP-alpha-D-galactose (R00291, EC 5.1.3.2). Catalysed by UDP-glucose 4-epimerase: CRK55789, CRK60214, CRK60334, CRK60880.
2. UDP-alpha-D-galactose <=> UDP-alpha-D-galactofuranose (R00505, EC 5.4.99.9). Catalysed by UDP-galactopyranose mutase: CRK60906.

UDP-Glc biosynthesis, Glc => UDP-Glc (module M00549, partly present):
1. alpha-D-Glucose => alpha-D-Glucose 6-phosphate. ATP + alpha-D-Glucose <=> ADP + alpha-D-Glucose 6-phosphate (R01786, EC 2.7.1.2). Catalysed by glucokinase: CRK55711, CRK56637, CRK57379, CRK60605. Alternatively: Polyphosphate + alpha-D-Glucose <=> Polyphosphate + alpha-D-Glucose 6-phosphate (R02189, EC 2.7.1.63). Catalysed by polyphosphate glucokinase: CRK55831.
2. alpha-D-Glucose 6-phosphate <=> D-Glucose 1-phosphate. Reaction R00959. No gene is listed for this step.
3. D-Glucose 1-phosphate <=> UDP-glucose. UTP + D-Glucose 1-phosphate <=> Diphosphate + UDP-glucose (R00289, EC 2.7.7.9). Catalysed by UTP--glucose-1-phosphate uridylyltransferase: CRK61439.

Further reactions:
UDP-glucose => UDP-glucuronate. UDP-glucose + H2O + 2 NAD+ <=> UDP-glucuronate + 2 NADH + 2 H+ (R00286, EC 1.1.1.22). Catalysed by UDPglucose 6-dehydrogenase: CRK60311.
UDP-N-acetyl-alpha-D-glucosamine <=> UDP-N-acetyl-D-mannosamine (R00420, EC 5.1.3.14). Catalysed by UDP-N-acetylglucosamine 2-epimerase (non-hydrolysing): CRK57413, CRK62176.
Chitin => N-Acetyl-D-glucosamine. Chitin + H2O <=> N-Acetyl-D-glucosamine + Chitin (R01206, EC 3.2.1.14). Catalysed by chitinase: CRK57455.
N-Acetyl-D-mannosamine 6-phosphate <=> N-Acetyl-D-glucosamine 6-phosphate. N-Acetyl-D-glucosamine 6-phosphate <=> N-Acetyl-D-mannosamine 6-phosphate (R02087, EC 5.1.3.9). Catalysed by N-acylglucosamine-6-phosphate 2-epimerase: CRK56638.
N-Acetyl-D-glucosamine 6-phosphate => D-Glucosamine 6-phosphate. N-Acetyl-D-glucosamine 6-phosphate + H2O <=> D-Glucosamine 6-phosphate + Acetate (R02059, EC 3.5.1.25). Catalysed by N-acetylglucosamine-6-phosphate deacetylase: CRK60494.
Chitin => Chitobiose. Chitin + H2O <=> Chitobiose + Chitin (R02334, EC 3.2.1.14). Catalysed by chitinase: CRK57455.
Chitobiose => N-Acetyl-D-glucosamine. Chitobiose + H2O <=> 2 N-Acetyl-D-glucosamine (R00022, EC 3.2.1.52). Catalysed by beta-N-acetylhexosaminidase: CRK57453, CRK61072, CRK62215.
N-Acetylmuramic acid 6-phosphate <=> N-Acetyl-D-glucosamine 6-phosphate. (R)-Lactate + N-Acetyl-D-glucosamine 6-phosphate <=> N-Acetylmuramic acid 6-phosphate + H2O (R08555, EC 4.2.1.126). Catalysed by N-acetylmuramic acid 6-phosphate etherase: CRK61068.
alpha-D-Glucose 6-phosphate <=> beta-D-Fructose 6-phosphate (R02740, EC 5.3.1.9). Catalysed by glucose-6-phosphate isomerase: CRK56331; glucose/mannose-6-phosphate isomerase: CRK56709.
alpha-D-Glucose 6-phosphate <=> D-Fructose 6-phosphate (R13199, EC 5.3.1.9). Catalysed by glucose-6-phosphate isomerase: CRK56331; glucose/mannose-6-phosphate isomerase: CRK56709.
D-Glucose 1-phosphate <=> ADP-glucose. ATP + D-Glucose 1-phosphate <=> Diphosphate + ADP-glucose (R00948, EC 2.7.7.27). Catalysed by glucose-1-phosphate adenylyltransferase: CRK61710.
D-Glucose 1-phosphate => dTDP-glucose. dTTP + D-Glucose 1-phosphate <=> Diphosphate + dTDP-glucose (R02328, EC 2.7.7.24). Catalysed by glucose-1-phosphate thymidylyltransferase: CRK59421, CRK60100.
UDP-L-arabinose <=> UDP-L-arabinofuranose (R09009, EC 5.4.99.9). Catalysed by UDP-galactopyranose mutase: CRK60906.
D-Fructose => D-Fructose 6-phosphate. ATP + D-Fructose <=> ADP + D-Fructose 6-phosphate (R00760, EC 2.7.1.4). Catalysed by fructokinase: CRK57463.

Modules complete in this genome:
UDP-Gal biosynthesis, Gal => UDP-Gal (M00554)
UDP-GlcNAc biosynthesis, prokaryotes, Fru-6P => UDP-GlcNAc (M00909)
UDP-MurNAc biosynthesis, Fru-6P => UDP-MurNAc (M00995)
UDP-Galf biosynthesis, UDP-Glc => UDP-Galf (M01004)
GDP-Man biosynthesis, Fru-6P => GDP-Man (M01000)
